MapMan bin: Cell cycle organisation > organellar DNA replication > single-stranded DNA (ssDNA) maintenance > ssDNA-binding protein (SSB)
Species: Tarenaya hassleriana
Database: MapMan bin assignment (PLAZA 5.0)
Identifier: 13.5.5.1
Parent bin: Cell cycle organisation > organellar DNA replication > single-stranded DNA (ssDNA) maintenance

Genes assigned to this bin (4):
- THA.LOC104803364
- THA.LOC104802784
- THA.LOC104818738
- THA.LOC104821851
